Carbohydrate-active enzymes of one genome, by CAZy family (locus or protein name [GenBank protein]).
Glycoside Hydrolases (GH) in 33 proteins; GlycosylTransferases (GT) in 51 proteins; Polysaccharide Lyases (PL) in 3 proteins; Carbohydrate Esterases (CE) in 4 proteins; Auxiliary Activitys (AA) in 1 proteins; Carbohydrate-Binding Modules (CBM) in 9 proteins

GH3 (2): LOY48_17350 (NagZ) [UVL97100.1]; LOY48_06270 (BglX) [UVL95719.1]
GH13 (4): LOY48_20740 (TreC) [UVL93475.1]; LOY48_12765 [UVL96940.1]; LOY48_12825 [UVL96952.1]; LOY48_12770 (TreS) [UVL96941.1]
GH15 (1): LOY48_08985 [UVL96227.1]
GH16 (1): LOY48_12045 [UVL96801.1]
GH17 (1): LOY48_07745 [UVL95999.1]
GH17+GT2 (1): LOY48_05285 [UVL95534.1]
GH19 (2): LOY48_25710 [UVL94399.1]; LOY48_05675 [UVL95606.1]
GH23 (4): LOY48_17415 [UVL92851.1]; LOY48_04830 (MltF) [UVL95457.1]; LOY48_18050 [UVL92970.1]; LOY48_09830 [UVL96379.1]
GH23+CBM50+CBM50 (1): LOY48_10390 [UVL96488.1]
GH50 (1): LOY48_05950 [UVL95657.1]
GH73 (1): LOY48_07265 (FlgJ) [UVL95905.1]
GH77 (1): LOY48_12830 (MalQ) [UVL96953.1]
GH102 (1): LOY48_24275 [UVL94129.1]
GH103 (2): LOY48_22735 (MltB) [UVL93842.1]; LOY48_22700 [UVL93836.1]
GH186 (2): LOY48_01760 [UVL94880.1]; LOY48_05015 [UVL95491.1]
GHnc (4): LOY48_14030 [UVL92207.1]; LOY48_17225 [UVL92815.1]; LOY48_18680 (MltG) [UVL93091.1]; LOY48_22730 [UVL93841.1]
GT2 (11): LOY48_18205 [UVL92999.1]; LOY48_07320 [UVL95915.1]; LOY48_01765 (MdoH) [UVL94881.1]; LOY48_00780 (PgaC) [UVL94699.1]; LOY48_12060 [UVL96804.1]; LOY48_02045 [UVL94936.1]; LOY48_10030 [UVL96419.1]; LOY48_06630 [UVL95784.1]; LOY48_12795 [UVL96946.1]; LOY48_10025 [UVL96418.1]; LOY48_04605 (Alg8) [UVL95412.1]
GT2+GT2+GTnc (1): LOY48_07280 [UVL95908.1]
GT4 (15): LOY48_10040 [UVL96421.1]; LOY48_06445 [UVL95751.1]; LOY48_02215 [UVL94970.1]; LOY48_04280 [UVL95348.1]; LOY48_20020 [UVL97120.1]; LOY48_12070 [UVL96806.1]; LOY48_02255 [UVL94978.1]; LOY48_26240 [UVL94498.1]; LOY48_26275 [UVL94505.1]; LOY48_26245 [UVL94499.1]; LOY48_26285 [UVL94507.1]; LOY48_02280 [UVL94982.1]; LOY48_17210 [UVL92812.1]; LOY48_12075 [UVL96807.1]; LOY48_26280 [UVL94506.1]
GT5 (1): LOY48_12840 (GlgA) [UVL96955.1]
GT9 (2): LOY48_02205 (WaaF) [UVL94968.1]; LOY48_02210 (WaaC) [UVL94969.1]
GT19 (1): LOY48_05400 (LpxB) [UVL97035.1]
GT26 (1): LOY48_12080 [UVL96808.1]
GT28 (1): LOY48_21205 (MurG) [UVL93564.1]
GT30 (1): LOY48_02330 (WaaA) [UVL94991.1]
GT35 (1): LOY48_01650 [UVL94859.1]
GT44 (1): LOY48_02935 [UVL95103.1]
GT51 (3): LOY48_01900 [UVL94907.1]; LOY48_24560 (MtgA) [UVL94185.1]; LOY48_21855 (MrcB) [UVL93675.1]
GT73 (1): LOY48_01380 [UVL94811.1]
GT104 (1): LOY48_17950 (EarP) [UVL92950.1]
GT119 (2): LOY48_22740 (RodA) [UVL97139.1]; LOY48_21210 (FtsW) [UVL97127.1]
GT121 (2): LOY48_02290 [UVL97013.1]; LOY48_10035 [UVL96420.1]
GT130 (1): LOY48_18200 [UVL97105.1]
GTnc (3): LOY48_07340 (PseG) [UVL95919.1]; LOY48_02270 [UVL94980.1]; LOY48_13980 [UVL92197.1]
PL5 (1): LOY48_04575 [UVL95406.1]
PL7 (2): LOY48_12035 [UVL96799.1]; LOY48_24205 [UVL94115.1]
CE4 (1): LOY48_08280 (PuuE) [UVL96096.1]
CE4+GH153 (1): LOY48_00775 (PgaB) [UVL94698.1]
CE9 (1): LOY48_04870 (NagA) [UVL95464.1]
CE11 (1): LOY48_21175 (LpxC) [UVL93558.1]
AA10 (1): LOY48_16010 [UVL92579.1]
CBM48+GH13 (3): LOY48_12835 (TreZ) [UVL96954.1]; LOY48_12775 (GlgB) [UVL96942.1]; LOY48_12815 (GlgX) [UVL96950.1]
CBM50 (5): LOY48_00090 [UVL94569.1]; LOY48_05485 [UVL95570.1]; LOY48_02500 [UVL97015.1]; LOY48_14045 [UVL92210.1]; LOY48_01270 (LysM) [UVL94792.1]

Name of this entry: Pseudomonas siliginis B21-063.